Organism: Brassica rapa

Inferred computationally, by protein orthology, from the curated rice pathway; names of forms and residue numbers follow that pathway's proteins.

Steps:

Step 1. glutathione synthetase
Inputs: gGluCys + ATP + Gly
Outputs: GSH + Pi + ADP
Takes place in: cytosol
Enzyme or catalyst: Homologues of glutathione synthetase (LOC_OS12G34380.1), glutathione synthase activity (EC 6.3.2.3)
Where:
  gGluCys = L-gamma-glutamyl-L-cysteinate(1-)
  Gly = glycine zwitterion
  GSH = glutathionate(1-)
  Homologues of glutathione synthetase (LOC_OS12G34380.1) = any of A06g508650.1_BraROA, A09p005490.1_BraROA

Genes (2): A06g508650.1_BraROA, A09p005490.1_BraROA

These steps make up the pathway: Glutathione biosynthesis
Plant Reactome R-BRA-1119483

Parent pathway: Cofactor biosyntheses